Sulfur relay system - Salinicola sp. JS01
KEGG pathway sajs04122
Organism: Salinicola sp. JS01 (Prokaryotes > Bacteria > other Gammaproteobacteria > Salinicola)
Genes are placed on KEGG's reference pathway by orthology. The organism may not use every step.
Class: Genetic Information Processing > Folding, sorting and degradation

Interactions and regulation (reference wiring, genes placed by orthology):
QO259_12440 [iscS] activates QO259_07565 [TST]/QO259_11835 [TST].
QO259_12440 [iscS] activates tusA.
tusA activates tusD.
tusD activates tusC and QO259_08665 [tusE].
QO259_08665 [tusE] activates mnmA by binding.
QO259_12440 [iscS] activates moeB.
tusB activates tusC.

Genes:
mnmA (QO259_11450): tRNA 2-thiouridine(34) synthase MnmA [K00566; EC 2.8.1.13]
QO259_07565: sulfurtransferase [K01011; EC 2.8.1.1, 2.8.1.2]
QO259_11835: sulfurtransferase [K01011; EC 2.8.1.1, 2.8.1.2]
thiS (QO259_19675): sulfur carrier protein [K03154]
moaE (QO259_09420): molybdopterin synthase catalytic subunit MoaE [K03635; EC 2.8.1.12]
moaC (QO259_09425): cyclic pyranopterin monophosphate synthase MoaC [K03637; EC 4.6.1.17]
moaB (QO259_08650): molybdenum cofactor biosynthesis protein B [K03638; EC 2.7.7.75]
moaA (QO259_09415): GTP 3',8-cyclase MoaA [K03639; EC 4.1.99.22]
tusA (QO259_06725): sulfurtransferase TusA [K04085; EC 2.8.1.-]
QO259_12440: aminotransferase class V-fold PLP-dependent enzyme [K04487; EC 2.8.1.7]
tusD (QO259_08680): sulfurtransferase complex subunit TusD [K07235; EC 2.8.1.-]
tusC (QO259_08675): sulfurtransferase complex subunit TusC [K07236]
tusB (QO259_08670): sulfurtransferase complex subunit TusB [K07237]
QO259_08665: TusE\/DsrC\/DsvC family sulfur relay protein [K11179; EC 2.8.1.-]
moeB (QO259_09615): molybdopterin-synthase adenylyltransferase MoeB [K21029; EC 2.7.7.80]
